EMBL GEMs Streptomyces albus subsp albus NRRL F 4971: Amino acids and related molecules
Organism: Streptomyces albus subsp albus NRRL F 4971
11 reactions and 10 genes.
The model file names no subsystems; reactions are grouped by the subsystem or pathway that their identifiers have in BiGG, VMH, KEGG or MetaCyc, so a group may be only a fragment of its pathway.

- L-Arginine + H2O -> Urea + L Ornithine in the cytosol. Arginase (EC 3.5.3.1), encoded by WP_030547406.1.
- Carbamoyl phosphate + L Ornithine <-> L-Citrulline + H+ + Phosphate in the cytosol. Ornithine carbamoyltransferase (EC 2.1.3.3), encoded by WP_030542085.1.
- 2-Oxoglutarate + L Ornithine -> L-Glutamate + L-Glutamate 5-semialdehyde in the cytosol. Ornithine transaminase (EC 2.6.1.13), encoded by WP_078843160.1.
- D-Alanyl-D-alanine + H2O -> 2 D-Alanine in the extracellular space. D alanyl aminopeptidase (EC 3.4.13.22), encoded by WP_030547415.1.
- (R)-2,3-Dihydroxy-3-methylpentanoate -> H2O + R 2 Oxo 3 methylpentanoate in the cytosol. Dihydroxy acid dehydratase  2 3 dihydroxy 3 methylpentanoate, encoded by WP_078843485.1.
- H2O + L-Isoleucine + NAD+ <-> H+ + NADH + Ammonium + R 2 Oxo 3 methylpentanoate in the cytosol. Isoleucine dehydrogenase (EC 1.4.1.20, 1.4.1.9), encoded by WP_037681189.1.
- Reduced glutathione + H2O <-> Cys-Gly + L-Glutamate in the extracellular space. Gamma glutamyltransferase (EC 3.4.19, 3.4.19.13), encoded by WP_030547460.1.
- H2O + 4-Imidazolone-5-propanoate -> N-Formimidoyl-L-glutamate in the cytosol. Imidazolonepropionase (EC 3.5.2, 3.5.2.7), encoded by WP_078843383.1.
- O-Succinyl-L-homoserine + Methanethiol -> H+ + L-Methionine + Succinate in the cytosol. O succinylhomoserine lyase  methanethiol (EC 4.2.99.9), no gene assigned.
- L-Cysteine + H2O -> H+ + Hydrogen sulfide + Ammonium + Pyruvate in the cytosol. Tryptophanase  L cysteine (EC 4.4.1.1, 4.4.1.28, 4.4.1.8), encoded by WP_078843503.1.
- L-Aspartate + 2-keto-4-methylthiobutyrate -> L-Methionine + Oxaloacetate in the cytosol. 2 keto 4 methylthiobutyrate transamination, encoded by WP_030544984.1.